Pathway: RNA polymerase - Rhodamnia argentea (silver malletwood)
KEGG pathway rarg03020
Organism: Rhodamnia argentea (silver malletwood) (Eukaryotes > Plants > Eudicots > Myrtle family)
Projected from a reference pathway through KEGG orthologs, so not all of it need apply to this organism.
Class: Genetic Information Processing > Transcription

## Genes
* 125313453: DNA-directed RNA polymerase subunit beta [K03043; EC 2.7.7.6]
* 125313454: DNA-directed RNA polymerase subunit beta' [K03046; EC 2.7.7.6]
* 115750390: DNA-directed RNA polymerase II subunit RPB2 [K03010; EC 2.7.7.6]
* 115736269: DNA-directed RNA polymerase II subunit RPB1-like isoform X1 [K03006; EC 2.7.7.6]
* 115738607: DNA-directed RNA polymerase II subunit RPB1 isoform X1 [K03006; EC 2.7.7.6]
* 115750629: DNA-directed RNA polymerases II, IV and V subunit 3-like [K03011]
* 115753056: DNA-directed RNA polymerases II, IV and V subunit 11 [K03008]
* 115729235: LOW QUALITY PROTEIN: DNA-directed RNA polymerases IV and V subunit 4-like [K03012]
* 115744122: DNA-directed RNA polymerase II subunit 4 isoform X1 [K03012]
* 115736687: DNA-directed RNA polymerase II subunit RPB7 [K03015]
* 115757233: DNA-directed RNA polymerases II, IV and V subunit 9A [K03017]
* 115750555: DNA-directed RNA polymerase III subunit 2 isoform X1 [K03021; EC 2.7.7.6]
* 115736666: DNA-directed RNA polymerase III subunit 1 isoform X1 [K03018; EC 2.7.7.6]
* 115746635: DNA-directed RNA polymerases I and III subunit RPAC2 [K03020]
* 115739108: DNA-directed RNA polymerases I and III subunit rpac1 [K03027]
* 115744094: DNA-directed RNA polymerase III subunit rpc3 isoform X1 [K03023]
* 115743330: uncharacterized protein LOC115743330 isoform X1 [K03026]
* 115756363: uncharacterized protein LOC115756363 [K03026]
* 115740155: DNA-directed RNA polymerase III subunit RPC5 isoform X1 [K14721]
* 115738322: DNA-directed RNA polymerase III subunit rpc6 [K03025]
* 115738645: DNA-directed RNA polymerase III subunit RPC6-like isoform X5 [K03025]
* 115733199: DNA-directed RNA polymerase III subunit RPC7-like isoform X1 [K03024]
* 115754362: DNA-directed RNA polymerase III subunit RPC8 isoform X1 [K03022]
* 115750327: DNA-directed RNA polymerase III subunit rpc9-like [K25304]
* 115750372: DNA-directed RNA polymerase III subunit RPC10-like [K03019]
* 115750373: DNA-directed RNA polymerase III subunit RPC10-like [K03019]
* 115742223: LOW QUALITY PROTEIN: DNA-directed RNA polymerase I subunit 2 [K03002; EC 2.7.7.6]
* 115737682: DNA-directed RNA polymerase I subunit 1 isoform X1 [K02999; EC 2.7.7.6]
* 115749003: DNA-directed RNA polymerase I subunit RPA12 [K03000]
* 115737272: DNA-directed RNA polymerase I subunit rpa49-like isoform X2 [K03005]
* 115729850: DNA-directed RNA polymerases II and IV subunit 5A [K03013]
* 115737655: DNA-directed RNA polymerase V subunit 5A [K03013]
* 115753850: DNA-directed RNA polymerases II and IV subunit 5A-like [K03013]
* 115745233: DNA-directed RNA polymerases II, IV and V subunit 6A-like [K03014]
* 115739188: DNA-directed RNA polymerases II, IV and V subunit 8B [K03016]
* 115734807: DNA-directed RNA polymerases II, IV and V subunit 12 [K03009]
* 115753885: DNA-directed RNA polymerases II, IV and V subunit 12 [K03009]
* 115736202: DNA-directed RNA polymerases II, IV and V subunit 10 [K03007]
* 115736857: DNA-directed RNA polymerase IV subunit 1 isoform X1 [K16250; EC 2.7.7.6]
* 115756548: DNA-directed RNA polymerase V subunit 1 isoform X1 [K16251; EC 2.7.7.6]
* 115753511: DNA-directed RNA polymerases IV and V subunit 2 [K16252; EC 2.7.7.6]
* 115728225: DNA-directed RNA polymerase V subunit 7-like [K16253]
* 115750263: DNA-directed RNA polymerase V subunit 7-like [K16253]
* 115750264: DNA-directed RNA polymerase V subunit 7-like isoform X1 [K16253]
* 115750265: DNA-directed RNA polymerase V subunit 7-like [K16253]
